Pathway: Purine metabolism - Janibacter melonis
KEGG pathway jme00230
Organism: Janibacter melonis (Prokaryotes > Bacteria > Actinomycetota > Janibacter)
Projected from a reference pathway through KEGG orthologs, so not all of it need apply to this organism.
Class: Metabolism > Nucleotide metabolism

De novo purine biosynthesis, PRPP + glutamine => IMP (module M00048, complete in this genome)
1. 5-Phospho-alpha-D-ribose 1-diphosphate + L-Glutamine => 5-Phosphoribosylamine. 5-Phosphoribosylamine + Diphosphate + L-Glutamate <=> L-Glutamine + 5-Phospho-alpha-D-ribose 1-diphosphate + H2O (R01072, EC 2.4.2.14). Catalysed by amidophosphoribosyltransferase: EEW87_013865.
2. 5-Phosphoribosylamine => 5'-Phosphoribosylglycinamide. ATP + 5-Phosphoribosylamine + Glycine <=> ADP + Orthophosphate + 5'-Phosphoribosylglycinamide (R04144, EC 6.3.4.13). Catalysed by phosphoribosylamine---glycine ligase: purD (EEW87_013975).
3. 5'-Phosphoribosylglycinamide => 5'-Phosphoribosyl-N-formylglycinamide. 10-Formyltetrahydrofolate + 5'-Phosphoribosylglycinamide <=> Tetrahydrofolate + 5'-Phosphoribosyl-N-formylglycinamide (R04325, EC 2.1.2.2). Catalysed by phosphoribosylglycinamide formyltransferase 1: EEW87_003515.
4. 5'-Phosphoribosyl-N-formylglycinamide => 2-(Formamido)-N1-(5'-phosphoribosyl)acetamidine. ATP + 5'-Phosphoribosyl-N-formylglycinamide + L-Glutamine + H2O <=> ADP + Orthophosphate + 2-(Formamido)-N1-(5'-phosphoribosyl)acetamidine + L-Glutamate (R04463, EC 6.3.5.3). Catalysed by phosphoribosylformylglycinamidine synthase subunit PurS: purS (EEW87_013935); phosphoribosylformylglycinamidine synthase subunit PurQ / glutaminase: purQ (EEW87_013930); phosphoribosylformylglycinamidine synthase subunit PurL: purL (EEW87_013925).
5. 2-(Formamido)-N1-(5'-phosphoribosyl)acetamidine => Aminoimidazole ribotide. ATP + 2-(Formamido)-N1-(5'-phosphoribosyl)acetamidine <=> ADP + Orthophosphate + Aminoimidazole ribotide (R04208, EC 6.3.3.1). Catalysed by phosphoribosylformylglycinamidine cyclo-ligase: EEW87_013845.
6. Aminoimidazole ribotide => 5-Carboxyamino-1-(5-phospho-D-ribosyl)imidazole. ATP + Aminoimidazole ribotide + HCO3- <=> ADP + Orthophosphate + 5-Carboxyamino-1-(5-phospho-D-ribosyl)imidazole (R07404, EC 6.3.4.18). Catalysed by 5-(carboxyamino)imidazole ribonucleotide synthase: EEW87_003845.
7. 5-Carboxyamino-1-(5-phospho-D-ribosyl)imidazole <=> 1-(5-Phospho-D-ribosyl)-5-amino-4-imidazolecarboxylate (R07405, EC 5.4.99.18). Catalysed by 5-(carboxyamino)imidazole ribonucleotide mutase: purE (EEW87_003850).
8. 1-(5-Phospho-D-ribosyl)-5-amino-4-imidazolecarboxylate <=> 1-(5'-Phosphoribosyl)-5-amino-4-(N-succinocarboxamide)-imidazole. ATP + 1-(5-Phospho-D-ribosyl)-5-amino-4-imidazolecarboxylate + L-Aspartate <=> ADP + Orthophosphate + 1-(5'-Phosphoribosyl)-5-amino-4-(N-succinocarboxamide)-imidazole (R04591, EC 6.3.2.6). Catalysed by phosphoribosylaminoimidazole-succinocarboxamide synthase: EEW87_013955.
9. 1-(5'-Phosphoribosyl)-5-amino-4-(N-succinocarboxamide)-imidazole <=> 1-(5'-Phosphoribosyl)-5-amino-4-imidazolecarboxamide. 1-(5'-Phosphoribosyl)-5-amino-4-(N-succinocarboxamide)-imidazole <=> Fumarate + 1-(5'-Phosphoribosyl)-5-amino-4-imidazolecarboxamide (R04559, EC 4.3.2.2). Catalysed by adenylosuccinate lyase: purB (EEW87_001205).
10. 1-(5'-Phosphoribosyl)-5-amino-4-imidazolecarboxamide => 1-(5'-Phosphoribosyl)-5-formamido-4-imidazolecarboxamide. 10-Formyltetrahydrofolate + 1-(5'-Phosphoribosyl)-5-amino-4-imidazolecarboxamide <=> Tetrahydrofolate + 1-(5'-Phosphoribosyl)-5-formamido-4-imidazolecarboxamide (R04560, EC 2.1.2.3). Catalysed by phosphoribosylaminoimidazolecarboxamide formyltransferase / IMP cyclohydrolase: purH (EEW87_003520).
11. 1-(5'-Phosphoribosyl)-5-formamido-4-imidazolecarboxamide <=> IMP. IMP + H2O <=> 1-(5'-Phosphoribosyl)-5-formamido-4-imidazolecarboxamide (R01127, EC 3.5.4.10). Catalysed by phosphoribosylaminoimidazolecarboxamide formyltransferase / IMP cyclohydrolase: purH.

Adenine ribonucleotide degradation, AMP => Urate (module M00958, complete in this genome)
1. AMP => IMP. Reaction R00181. No gene is listed for this step.
2. IMP => Inosine. IMP + H2O <=> Inosine + Orthophosphate (R01126, EC 3.1.3.5). Catalysed by 5'-nucleotidase: EEW87_008990; 5'-nucleotidase: EEW87_014700.
3. From the substrate of step 1: AMP => Adenosine. AMP + H2O <=> Adenosine + Orthophosphate (R00183, EC 3.1.3.5). Catalysed by 5'-nucleotidase: EEW87_008990; 5'-nucleotidase: EEW87_014700.
4. Adenosine => Inosine. Adenosine + H2O <=> Inosine + Ammonia (R01560, EC 3.5.4.4). Catalysed by adenosine deaminase: EEW87_003650, EEW87_011990; purine-nucleoside/S-methyl-5'-thioadenosine phosphorylase / adenosine deaminase: pgeF (EEW87_009045).
5. Inosine <=> Hypoxanthine. Inosine + Orthophosphate <=> Hypoxanthine + alpha-D-Ribose 1-phosphate (R01863, EC 2.4.2.1). Catalysed by purine-nucleoside phosphorylase: EEW87_003680; purine-nucleoside/S-methyl-5'-thioadenosine phosphorylase / adenosine deaminase: pgeF.
6. Hypoxanthine => Xanthine. Hypoxanthine + NAD+ + H2O <=> Xanthine + NADH + H+ (R01768, EC 1.17.1.4). Catalysed by xanthine dehydrogenase YagR molybdenum-binding subunit: EEW87_014320; xanthine dehydrogenase YagS FAD-binding subunit: EEW87_014325; xanthine dehydrogenase YagT iron-sulfur-binding subunit: EEW87_014330.
7. Xanthine => Urate. Xanthine + NAD+ + H2O <=> Urate + NADH + H+ (R02103, EC 1.17.1.4). Catalysed by xanthine dehydrogenase YagR molybdenum-binding subunit: EEW87_014320; xanthine dehydrogenase YagS FAD-binding subunit: EEW87_014325; xanthine dehydrogenase YagT iron-sulfur-binding subunit: EEW87_014330.

Guanine ribonucleotide biosynthesis, IMP => GDP,GTP (module M00050, complete in this genome)
1. IMP => Xanthosine 5'-phosphate. IMP + NAD+ + H2O <=> Xanthosine 5'-phosphate + NADH + H+ (R01130, EC 1.1.1.205). Catalysed by IMP dehydrogenase: guaB (EEW87_003330), EEW87_003355.
2. Xanthosine 5'-phosphate => GMP. ATP + Xanthosine 5'-phosphate + Ammonia <=> AMP + Diphosphate + GMP (R01230, EC 6.3.5.2). Catalysed by GMP synthase (glutamine-hydrolysing): guaA (EEW87_17460). Alternatively: ATP + Xanthosine 5'-phosphate + L-Glutamine + H2O <=> AMP + Diphosphate + GMP + L-Glutamate (R01231, EC 6.3.5.2). Catalysed by GMP synthase (glutamine-hydrolysing): guaA.
3. GMP <=> GDP. ATP + GMP <=> ADP + GDP (R00332, EC 2.7.4.8). Catalysed by guanylate kinase: EEW87_006565.
4. GDP <=> GTP. ATP + GDP <=> ADP + GTP (R00330, EC 2.7.4.6). Catalysed by nucleoside-diphosphate kinase: EEW87_005215.

Adenine ribonucleotide biosynthesis, IMP => ADP,ATP (module M00049, complete in this genome)
1. IMP => N6-(1,2-Dicarboxyethyl)-AMP. GTP + IMP + L-Aspartate <=> GDP + Orthophosphate + N6-(1,2-Dicarboxyethyl)-AMP (R01135, EC 6.3.4.4). Catalysed by adenylosuccinate synthase: EEW87_013995.
2. N6-(1,2-Dicarboxyethyl)-AMP => AMP. N6-(1,2-Dicarboxyethyl)-AMP <=> Fumarate + AMP (R01083, EC 4.3.2.2). Catalysed by adenylosuccinate lyase: purB.
3. AMP <=> ADP. ATP + AMP <=> 2 ADP (R00127, EC 2.7.4.3). Catalysed by adenylate kinase: EEW87_011780.
4. ADP <=> ATP. ATP + NDP <=> ADP + Nucleoside triphosphate (R00331, EC 2.7.4.6). Catalysed by nucleoside-diphosphate kinase: EEW87_005215.

Deoxyribonucleotide biosynthesis, ADP/GDP/CDP/UDP => dATP/dGTP/dCTP/dUTP (module M00053, partly present)
1. ADP => dADP. dADP + Thioredoxin disulfide + H2O <=> Thioredoxin + ADP (R02017, EC 1.17.4.1). Catalysed by ribonucleoside-diphosphate reductase alpha chain: EEW87_009235.
2. dADP <=> dATP. ATP + dADP <=> ADP + dATP (R01137, EC 2.7.4.6). Catalysed by nucleoside-diphosphate kinase: EEW87_005215.
3. New starting compound: GDP => dGDP. dGDP + Thioredoxin disulfide + H2O <=> GDP + Thioredoxin (R02019, EC 1.17.4.1). Catalysed by ribonucleoside-diphosphate reductase alpha chain: EEW87_009235.
4. dGDP <=> dGTP. ATP + dGDP <=> ADP + dGTP (R01857, EC 2.7.4.6). Catalysed by nucleoside-diphosphate kinase: EEW87_005215.
5. New starting compound: CDP => dCDP. dCDP + Thioredoxin disulfide + H2O <=> Thioredoxin + CDP (R02024, EC 1.17.4.1). Catalysed by ribonucleoside-diphosphate reductase alpha chain: EEW87_009235.
6. dCDP => dCTP. ATP + dCDP <=> ADP + dCTP (R02326, EC 2.7.4.6). Catalysed by nucleoside-diphosphate kinase: EEW87_005215.
7. New starting compound: UDP => dUDP. dUDP + Thioredoxin disulfide + H2O <=> Thioredoxin + UDP (R02018, EC 1.17.4.1). Catalysed by ribonucleoside-diphosphate reductase alpha chain: EEW87_009235.
8. dUDP => dUTP. ATP + dUDP <=> ADP + dUTP (R02331, EC 2.7.4.6). Catalysed by nucleoside-diphosphate kinase: EEW87_005215.

Guanine ribonucleotide degradation, GMP => Urate (module M00959, partly present)
1. GMP => Guanosine. GMP + H2O <=> Guanosine + Orthophosphate (R01227, EC 3.1.3.5). Catalysed by 5'-nucleotidase: EEW87_008990; 5'-nucleotidase: EEW87_014700.
2. Guanosine <=> Guanine. Guanosine + Orthophosphate <=> Guanine + alpha-D-Ribose 1-phosphate (R02147, EC 2.4.2.1). Catalysed by purine-nucleoside phosphorylase: EEW87_003680; purine-nucleoside/S-methyl-5'-thioadenosine phosphorylase / adenosine deaminase: pgeF.
3. Guanine => Xanthine. Reaction R01676. No gene is listed for this step.
4. Xanthine => Urate. Reaction R02103 (EEW87_014320, EEW87_014325, EEW87_014330), as in step 7 of module M00958.

Further reactions
D-Ribose 5-phosphate => 5-Phospho-alpha-D-ribose 1-diphosphate. ATP + D-Ribose 5-phosphate <=> AMP + 5-Phospho-alpha-D-ribose 1-diphosphate (R01049, EC 2.7.6.1). Catalysed by ribose-phosphate pyrophosphokinase: EEW87_003025, prs (EEW87_007370).
1-(5'-Phosphoribosyl)-5-amino-4-imidazolecarboxamide <=> 5-Amino-4-imidazolecarboxyamide. 1-(5'-Phosphoribosyl)-5-amino-4-imidazolecarboxamide + Diphosphate <=> 5-Amino-4-imidazolecarboxyamide + 5-Phospho-alpha-D-ribose 1-diphosphate (R04378, EC 2.4.2.7). Catalysed by adenine phosphoribosyltransferase: EEW87_007820.
Hypoxanthine => IMP. IMP + Diphosphate <=> Hypoxanthine + 5-Phospho-alpha-D-ribose 1-diphosphate (R01132, EC 2.4.2.8). Catalysed by hypoxanthine phosphoribosyltransferase: hpt (EEW87_002580).
Adenine <=> Deoxyadenosine. Deoxyadenosine + Orthophosphate <=> Adenine + 2-Deoxy-D-ribose 1-phosphate (R02557, EC 2.4.2.1). Catalysed by purine-nucleoside phosphorylase: EEW87_003680.
dAMP <=> dADP. ATP + dAMP <=> ADP + dADP (R01547, EC 2.7.4.3). Catalysed by adenylate kinase: EEW87_011780.
dAMP <=> Deoxyadenosine. dAMP + H2O <=> Deoxyadenosine + Orthophosphate (R02088, EC 3.1.3.5). Catalysed by 5'-nucleotidase: EEW87_008990; 5'-nucleotidase: EEW87_014700.
Deoxyadenosine => Deoxyinosine. Deoxyadenosine + H2O <=> Deoxyinosine + Ammonia (R02556, EC 3.5.4.4). Catalysed by adenosine deaminase: EEW87_003650, EEW87_011990.
Deoxyinosine <=> Hypoxanthine. Deoxyinosine + Orthophosphate <=> Hypoxanthine + 2-Deoxy-D-ribose 1-phosphate (R02748, EC 2.4.2.1). Catalysed by purine-nucleoside phosphorylase: EEW87_003680.
AMP <=> Adenine. AMP + Diphosphate <=> Adenine + 5-Phospho-alpha-D-ribose 1-diphosphate (R00190, EC 2.4.2.7). Catalysed by adenine phosphoribosyltransferase: EEW87_007820.
Adenosine <=> AMP. ATP + Adenosine <=> ADP + AMP (R00185, EC 2.7.1.20). Catalysed by adenosine kinase: EEW87_008645.
Adenosine <=> Adenine. Adenosine + Orthophosphate <=> Adenine + alpha-D-Ribose 1-phosphate (R01561, EC 2.4.2.1). Catalysed by purine-nucleoside phosphorylase: EEW87_003680; purine-nucleoside/S-methyl-5'-thioadenosine phosphorylase / adenosine deaminase: pgeF.
Xanthine => Xanthosine 5'-phosphate. Xanthosine 5'-phosphate + Diphosphate <=> Xanthine + 5-Phospho-alpha-D-ribose 1-diphosphate (R02142, EC 2.4.2.8). Catalysed by hypoxanthine phosphoribosyltransferase: hpt.
Xanthosine 5'-phosphate => Xanthosine. Xanthosine 5'-phosphate + H2O <=> Xanthosine + Orthophosphate (R02719, EC 3.1.3.5). Catalysed by 5'-nucleotidase: EEW87_008990; 5'-nucleotidase: EEW87_014700.
Xanthosine <=> Xanthine. Xanthosine + Orthophosphate <=> Xanthine + alpha-D-Ribose 1-phosphate (R02297, EC 2.4.2.1). Catalysed by purine-nucleoside phosphorylase: EEW87_003680.
ADP => P1,P4-Bis(5'-adenosyl)tetraphosphate. ADP + ATP <=> Orthophosphate + P1,P4-Bis(5'-adenosyl)tetraphosphate (R00126, EC 2.7.7.53). Catalysed by ATP adenylyltransferase: EEW87_007900.
ATP => 3',5'-Cyclic AMP. ATP <=> 3',5'-Cyclic AMP + Diphosphate (R00089, EC 4.6.1.1). Catalysed by adenylate cyclase: EEW87_003825, EEW87_012995.
GMP => IMP. IMP + Ammonia + NADP+ <=> GMP + NADPH + H+ (R01134, EC 1.7.1.7). Catalysed by GMP reductase: EEW87_013725.
Guanine => GMP. GMP + Diphosphate <=> Guanine + 5-Phospho-alpha-D-ribose 1-diphosphate (R01229, EC 2.4.2.8). Catalysed by hypoxanthine phosphoribosyltransferase: hpt.
dGTP => dGMP. dGTP + H2O <=> dGMP + Diphosphate (R01855, EC 3.6.1.-). Catalysed by XTP/dITP diphosphohydrolase: rdgB (EEW87_004625).
dGMP <=> Deoxyguanosine. dGMP + H2O <=> Deoxyguanosine + Orthophosphate (R01968, EC 3.1.3.5). Catalysed by 5'-nucleotidase: EEW87_008990; 5'-nucleotidase: EEW87_014700.
dGMP <=> dGDP. ATP + dGMP <=> ADP + dGDP (R02090, EC 2.7.4.8). Catalysed by guanylate kinase: EEW87_006565.
N6-Succino-2-amino-2'-deoxyadenylate => dZMP. N6-Succino-2-amino-2'-deoxyadenylate <=> dZMP + Fumarate (R12851, EC 4.3.2.2). Catalysed by adenylosuccinate lyase: purB.
dZMP => dZDP. dZMP + ATP <=> dZDP + ADP (R12852, EC 2.7.4.8). Catalysed by guanylate kinase: EEW87_006565.
dZDP => dZTP. dZDP + ATP <=> dZTP + ADP (R12853, EC 2.7.4.6). Catalysed by nucleoside-diphosphate kinase: EEW87_005215.
Deoxyguanosine <=> Guanine. Deoxyguanosine + Orthophosphate <=> Guanine + 2-Deoxy-D-ribose 1-phosphate (R01969, EC 2.4.2.1). Catalysed by purine-nucleoside phosphorylase: EEW87_003680.
dGTP => Deoxyguanosine. dGTP + H2O <=> Deoxyguanosine + Triphosphate (R01856, EC 3.1.5.1). Catalysed by dGTPase: EEW87_005885.
GTP => Guanosine 3'-diphosphate 5'-triphosphate. ATP + GTP <=> AMP + Guanosine 3'-diphosphate 5'-triphosphate (R00429, EC 2.7.6.5). Catalysed by GTP diphosphokinase / guanosine-3',5'-bis(diphosphate) 3'-diphosphatase: EEW87_007815; GTP pyrophosphokinase: EEW87_014665.
Guanosine 3'-diphosphate 5'-triphosphate <=> Guanosine 3',5'-bis(diphosphate). Guanosine 3'-diphosphate 5'-triphosphate + H2O <=> Guanosine 3',5'-bis(diphosphate) + Orthophosphate (R03409, EC 3.6.1.11, 3.6.1.40). Catalysed by exopolyphosphatase / guanosine-5'-triphosphate,3'-diphosphate pyrophosphatase: EEW87_002810, EEW87_003095.
Guanosine 3',5'-bis(diphosphate) <=> GDP. Guanosine 3',5'-bis(diphosphate) + H2O <=> GDP + Diphosphate (R00336, EC 3.1.7.2). Catalysed by GTP diphosphokinase / guanosine-3',5'-bis(diphosphate) 3'-diphosphatase: EEW87_007815.
GTP => 3',5'-Cyclic GMP. GTP <=> 3',5'-Cyclic GMP + Diphosphate (R00434, EC 4.6.1.1). Catalysed by adenylate cyclase: EEW87_003825, EEW87_012995.
IDP <=> ITP. ATP + IDP <=> ADP + ITP (R00722, EC 2.7.4.6). Catalysed by nucleoside-diphosphate kinase: EEW87_005215.
ITP => IMP. ITP + H2O <=> IMP + Diphosphate (R00720, EC 3.6.1.66). Catalysed by XTP/dITP diphosphohydrolase: rdgB.
alpha-D-Ribose 1-phosphate <=> D-Ribose 5-phosphate (R01057, EC 5.4.2.2). Catalysed by phosphoglucomutase: EEW87_001150.
XTP => Xanthosine 5'-phosphate. XTP + H2O <=> Xanthosine 5'-phosphate + Diphosphate (R02720, EC 3.6.1.66). Catalysed by XTP/dITP diphosphohydrolase: rdgB.
dIDP <=> dITP. ATP + dIDP <=> ADP + dITP (R03530, EC 2.7.4.6). Catalysed by nucleoside-diphosphate kinase: EEW87_005215.
dITP => 2'-Deoxyinosine 5'-phosphate. dITP + H2O <=> 2'-Deoxyinosine 5'-phosphate + Diphosphate (R03531, EC 3.6.1.66). Catalysed by XTP/dITP diphosphohydrolase: rdgB.
Sulfate => Adenylyl sulfate. ATP + Sulfate <=> Diphosphate + Adenylyl sulfate (R00529, EC 2.7.7.4). Catalysed by sulfate adenylyltransferase subunit 1: EEW87_010870; sulfate adenylyltransferase subunit 2: cysD (EEW87_010865).
Adenylyl sulfate => P1,P4-Bis(5'-adenosyl)tetraphosphate. Adenylyl sulfate + ATP <=> Sulfate + P1,P4-Bis(5'-adenosyl)tetraphosphate (R01618, EC 2.7.7.53). Catalysed by ATP adenylyltransferase: EEW87_007900.

Modules complete in this genome
De novo purine biosynthesis, PRPP + glutamine => IMP (M00048)
Adenine ribonucleotide biosynthesis, IMP => ADP,ATP (M00049)
Guanine ribonucleotide biosynthesis, IMP => GDP,GTP (M00050)
PRPP biosynthesis, ribose-5P => PRPP (M00005)
Adenine ribonucleotide degradation, AMP => Urate (M00958)
